# Cysteine and methionine metabolism - Xanthomonas fragariae
KEGG pathway xfr00270
Organism: Xanthomonas fragariae (Prokaryotes > Bacteria > other Gammaproteobacteria > Xanthomonas)
The steps and any description are KEGG's general ones. This genome's genes are matched to them by orthology.
Class: Metabolism > Amino acid metabolism

[Methionine salvage pathway (module M00034, complete in this genome)]
(1) L-Methionine => S-Adenosyl-L-methionine. Orthophosphate + Diphosphate + S-Adenosyl-L-methionine <=> ATP + L-Methionine + H2O (R00177, EC 2.5.1.6). Catalysed by S-adenosylmethionine synthetase: BER92_04580.
(2) S-Adenosyl-L-methionine => S-Adenosylmethioninamine. S-Adenosyl-L-methionine + H+ <=> S-Adenosylmethioninamine + CO2 (R00178, EC 4.1.1.50). Catalysed by S-adenosylmethionine decarboxylase: BER92_17955.
(3) S-Adenosylmethioninamine => 5'-Methylthioadenosine. S-Adenosylmethioninamine + Putrescine <=> 5'-Methylthioadenosine + Spermidine (R01920, EC 2.5.1.16). Catalysed by spermidine synthase: BER92_01615.
(4) 5'-Methylthioadenosine => 5-Methylthio-D-ribose. Reaction R01401. No gene is listed for this step.
(5) 5-Methylthio-D-ribose => S-Methyl-5-thio-D-ribose 1-phosphate. Reaction R04143. No gene is listed for this step.
  Alternative to steps 4-5: 5'-Methylthioadenosine => S-Methyl-5-thio-D-ribose 1-phosphate. 5'-Methylthioadenosine + Orthophosphate <=> Adenine + S-Methyl-5-thio-D-ribose 1-phosphate (R01402, EC 2.4.2.28). Catalysed by purine-nucleoside/S-methyl-5'-thioadenosine phosphorylase / adenosine deaminase: BER92_03960.
(6) S-Methyl-5-thio-D-ribose 1-phosphate <=> S-Methyl-5-thio-D-ribulose 1-phosphate (R04420, EC 5.3.1.23). Catalysed by methylthioribose-1-phosphate isomerase: BER92_08490.
(7) S-Methyl-5-thio-D-ribulose 1-phosphate => 2,3-Diketo-5-methylthiopentyl-1-phosphate. S-Methyl-5-thio-D-ribulose 1-phosphate <=> 2,3-Diketo-5-methylthiopentyl-1-phosphate + H2O (R07392, EC 4.2.1.109). Catalysed by methylthioribulose-1-phosphate dehydratase: BER92_09270.
(8) 2,3-Diketo-5-methylthiopentyl-1-phosphate => 2-Hydroxy-3-keto-5-methylthiopentenyl-1-phosphate. Reaction R07393. No gene is listed for this step.
(9) 2-Hydroxy-3-keto-5-methylthiopentenyl-1-phosphate => 1,2-Dihydroxy-5-(methylthio)pent-1-en-3-one. Reaction R07394. No gene is listed for this step.
  Alternative to steps 8-9: 2,3-Diketo-5-methylthiopentyl-1-phosphate => 1,2-Dihydroxy-5-(methylthio)pent-1-en-3-one. 2,3-Diketo-5-methylthiopentyl-1-phosphate + H2O <=> 1,2-Dihydroxy-5-(methylthio)pent-1-en-3-one + Orthophosphate (R07395, EC 3.1.3.77). Catalysed by enolase-phosphatase E1: BER92_09260.
(10) 1,2-Dihydroxy-5-(methylthio)pent-1-en-3-one => 4-Methylthio-2-oxobutanoic acid. 1,2-Dihydroxy-5-(methylthio)pent-1-en-3-one + Oxygen <=> 4-Methylthio-2-oxobutanoic acid + Formate (R07364, EC 1.13.11.54). Catalysed by 1,2-dihydroxy-3-keto-5-methylthiopentene dioxygenase: BER92_09265.
(11) 4-Methylthio-2-oxobutanoic acid => L-Methionine. 4-Methylthio-2-oxobutanoic acid + L-Glutamate <=> L-Methionine + 2-Oxoglutarate (R07396, EC 2.6.1.57). Catalysed by aromatic-amino-acid transaminase: BER92_01975.

[Cysteine biosynthesis, homocysteine + serine => cysteine (module M00338, complete in this genome)]
(1) L-Serine + L-Homocysteine => L-Cystathionine. L-Serine + L-Homocysteine <=> L-Cystathionine + H2O (R01290, EC 4.2.1.22). Catalysed by cystathionine beta-synthase: BER92_15700.
(2) L-Cystathionine <=> L-Cysteine. L-Cystathionine + H2O <=> L-Cysteine + Ammonia + 2-Oxobutanoate (R01001, EC 4.4.1.1). Catalysed by cystathionine gamma-lyase: BER92_15695.

[Methionine biosynthesis, aspartate => homoserine => methionine (module M00017, partly present)]
(1) L-Aspartate => 4-Phospho-L-aspartate. ATP + L-Aspartate <=> ADP + 4-Phospho-L-aspartate (R00480, EC 2.7.2.4). Catalysed by bifunctional aspartokinase / homoserine dehydrogenase 1: BER92_10610; bifunctional diaminopimelate decarboxylase / aspartate kinase: BER92_13390.
(2) 4-Phospho-L-aspartate => L-Aspartate 4-semialdehyde. L-Aspartate 4-semialdehyde + Orthophosphate + NADP+ <=> 4-Phospho-L-aspartate + NADPH + H+ (R02291, EC 1.2.1.11). Catalysed by aspartate-semialdehyde dehydrogenase: BER92_08590.
(3) L-Aspartate 4-semialdehyde <=> L-Homoserine. L-Homoserine + NAD+ <=> L-Aspartate 4-semialdehyde + NADH + H+ (R01773, EC 1.1.1.3). Catalysed by homoserine dehydrogenase: BER92_05835; bifunctional aspartokinase / homoserine dehydrogenase 1: BER92_10610. Alternatively: L-Homoserine + NADP+ <=> L-Aspartate 4-semialdehyde + NADPH + H+ (R01775, EC 1.1.1.3). Catalysed by homoserine dehydrogenase: BER92_05835; bifunctional aspartokinase / homoserine dehydrogenase 1: BER92_10610.
(4) L-Homoserine <=> O-Succinyl-L-homoserine. Succinyl-CoA + L-Homoserine <=> CoA + O-Succinyl-L-homoserine (R01777, EC 2.3.1.46). Catalysed by homoserine O-acetyltransferase/O-succinyltransferase: BER92_05825, BER92_08835; homoserine O-succinyltransferase/O-acetyltransferase: BER92_18030.
(5) O-Succinyl-L-homoserine => L-Cystathionine. O-Succinyl-L-homoserine + L-Cysteine <=> L-Cystathionine + Succinate (R03260, EC 2.5.1.48). Catalysed by cystathionine gamma-synthase: BER92_05830.
(6) From the product of step 3: L-Homoserine => O-Phospho-L-homoserine. ATP + L-Homoserine <=> ADP + O-Phospho-L-homoserine (R01771, EC 2.7.1.39). Catalysed by homoserine kinase: BER92_10605.
(7) O-Phospho-L-homoserine => L-Cystathionine. Reaction R13363. No gene is listed for this step.
(8) L-Cystathionine => L-Homocysteine. Reaction R01286. No gene is listed for this step.
(9) L-Homocysteine => L-Methionine. 5-Methyltetrahydrofolate + L-Homocysteine <=> Tetrahydrofolate + L-Methionine (R00946, EC 2.1.1.13). Catalysed by 5-methyltetrahydrofolate--homocysteine methyltransferase: BER92_08180, BER92_08185. Alternatively: 5-Methyltetrahydropteroyltri-L-glutamate + L-Homocysteine <=> Tetrahydropteroyltri-L-glutamate + L-Methionine (R04405, EC 2.1.1.14). Catalysed by 5-methyltetrahydropteroyltriglutamate--homocysteine methyltransferase: BER92_16410.

[Further reactions]
  S-Adenosyl-L-homocysteine => L-Homocysteine. S-Adenosyl-L-homocysteine + H2O <=> Adenosine + L-Homocysteine (R00192, EC 3.13.2.1). Catalysed by adenosylhomocysteinase: BER92_04550.
  O-Acetyl-L-serine + Hydrogen sulfide => L-Cysteine. O-Acetyl-L-serine + Hydrogen sulfide <=> L-Cysteine + Acetate (R00897, EC 2.5.1.47). Catalysed by cysteine synthase: BER92_16770.
  Methanethiol => L-Methionine. O-Acetyl-L-homoserine + Methanethiol <=> L-Methionine + Acetate (R00651, EC 2.5.1.49). Catalysed by O-acetylhomoserine (thiol)-lyase: BER92_18010.
  5'-Methylthioadenosine => 5'-S-Methyl-5'-thioinosine. 5'-Methylthioadenosine + H2O <=> 5'-S-Methyl-5'-thioinosine + Ammonia (R09660, EC 3.5.4.31). Catalysed by 5-methylthioadenosine/S-adenosylhomocysteine deaminase: BER92_11980.
  5'-S-Methyl-5'-thioinosine => S-Methyl-5-thio-D-ribose 1-phosphate. 5'-S-Methyl-5'-thioinosine + Orthophosphate <=> Hypoxanthine + S-Methyl-5-thio-D-ribose 1-phosphate (R09668, EC 2.4.2.44). Catalysed by 5'-methylthioinosine phosphorylase: BER92_07025.
  1,2-Dihydroxy-5-(methylthio)pent-1-en-3-one => 3-(Methylthio)propanoate. 1,2-Dihydroxy-5-(methylthio)pent-1-en-3-one + Oxygen <=> 3-(Methylthio)propanoate + Formate + CO (R07363, EC 1.13.11.53). Catalysed by 1,2-dihydroxy-3-keto-5-methylthiopentene dioxygenase: BER92_09265.
  L-Homocysteine => L-Methionine. S-Methyl-L-methionine + L-Homocysteine <=> 2 L-Methionine (R11063, EC 2.1.1.10). Catalysed by homocysteine S-methyltransferase: BER92_12175.
  S-Inosyl-L-homocysteine => S-Adenosyl-L-homocysteine. S-Adenosyl-L-homocysteine + H2O <=> S-Inosyl-L-homocysteine + Ammonia (R00193, EC 3.5.4.28). Catalysed by 5-methylthioadenosine/S-adenosylhomocysteine deaminase: BER92_11980.
  L-Homoserine => O-Acetyl-L-homoserine. Acetyl-CoA + L-Homoserine <=> CoA + O-Acetyl-L-homoserine (R01776, EC 2.3.1.31). Catalysed by homoserine O-acetyltransferase/O-succinyltransferase: BER92_05825, BER92_08835; homoserine O-succinyltransferase/O-acetyltransferase: BER92_18030.
  O-Acetyl-L-homoserine => L-Homocysteine. O-Acetyl-L-homoserine + Hydrogen sulfide <=> L-Homocysteine + Acetate (R01287, EC 2.5.1.49). Catalysed by O-acetylhomoserine (thiol)-lyase: BER92_18010.
  O-Acetyl-L-homoserine => L-Homocysteine. O-Acetyl-L-homoserine + Thiosulfate + Thioredoxin + H+ <=> L-Homocysteine + Sulfite + Thioredoxin disulfide + Acetate (R02026). Catalysed by cystathionine gamma-synthase: BER92_05830; O-acetylhomoserine (thiol)-lyase: BER92_18010.
  O-Acetyl-L-homoserine => L-Cystathionine. O-Acetyl-L-homoserine + L-Cysteine <=> L-Cystathionine + Acetate (R03217, EC 2.5.1.48). Catalysed by cystathionine gamma-synthase: BER92_05830.
  O-Succinyl-L-homoserine => 2-Oxobutanoate. O-Succinyl-L-homoserine + H2O <=> 2-Oxobutanoate + Succinate + Ammonia (R00999, EC 2.5.1.48). Catalysed by cystathionine gamma-synthase: BER92_05830.
  2-Oxobutanoate <=> (S)-2-Aminobutanoate. (S)-2-Aminobutanoate + 2-Oxoglutarate <=> 2-Oxobutanoate + L-Glutamate (R10991, EC 2.6.1.42). Catalysed by branched-chain amino acid aminotransferase: BER92_04955.
  (S)-2-Aminobutanoate => gamma-L-Glutamyl-L-2-aminobutyrate. ATP + L-Glutamate + (S)-2-Aminobutanoate <=> ADP + Orthophosphate + gamma-L-Glutamyl-L-2-aminobutyrate (R10993, EC 6.3.2.2). Catalysed by glutamate---cysteine ligase: BER92_02425.
  O-Succinyl-L-homoserine => L-Homocysteine. O-Succinyl-L-homoserine + Hydrogen sulfide <=> L-Homocysteine + Succinate (R01288, EC 2.5.1.48). Catalysed by cystathionine gamma-synthase: BER92_05830.
  L-Cysteine <=> Pyruvate. L-Cysteine + H2O <=> Hydrogen sulfide + Pyruvate + Ammonia (R00782, EC 4.4.1.1, 4.4.1.28). Catalysed by cystathionine gamma-lyase: BER92_15695; L-cysteine desulfidase: BER92_15820.
  Mercaptopyruvate => Pyruvate. Mercaptopyruvate + Thioredoxin <=> Hydrogen sulfide + Pyruvate + Thioredoxin disulfide (R03105, EC 2.8.1.2). Catalysed by thiosulfate/3-mercaptopyruvate sulfurtransferase: BER92_08320.
  L-Cystine => Thiocysteine. L-Cystine + H2O <=> Pyruvate + Ammonia + Thiocysteine (R02408, EC 4.4.1.1). Catalysed by cystathionine gamma-lyase: BER92_15695.
  O-Phospho-L-serine <=> 3-Phosphonooxypyruvate. O-Phospho-L-serine + 2-Oxoglutarate <=> 3-Phosphonooxypyruvate + L-Glutamate (R04173, EC 2.6.1.52). Catalysed by phosphoserine aminotransferase: BER92_12535.
  3-Phosphonooxypyruvate <=> 3-Phospho-D-glycerate. 3-Phospho-D-glycerate + NAD+ <=> 3-Phosphonooxypyruvate + NADH + H+ (R01513, EC 1.1.1.95). Catalysed by D-3-phosphoglycerate dehydrogenase / 2-oxoglutarate reductase: BER92_00115, BER92_09290.
  O-Phospho-L-serine => L-Cysteine. O-Phospho-L-serine + Hydrogen sulfide <=> L-Cysteine + Orthophosphate (R07274, EC 2.5.1.47). Catalysed by cysteine synthase: BER92_16770.
  L-Methionine S-oxide => L-Methionine. L-Methionine + Thioredoxin disulfide + H2O <=> L-Methionine S-oxide + Thioredoxin (R02025, EC 1.8.4.14). Catalysed by L-methionine (R)-S-oxide reductase: BER92_15760.
  (2R)-3-Sulfolactate <=> 3-Sulfopyruvate. (2R)-3-Sulfolactate + NAD+ <=> 3-Sulfopyruvate + NADH + H+ (R07136, EC 1.1.1.37). Catalysed by malate dehydrogenase: BER92_02190.

[Modules complete in this genome]
  Methionine salvage pathway (M00034)
  Cysteine biosynthesis, homocysteine + serine => cysteine (M00338)
